A KEGG organism pathway
Organism: Agrobacterium fabrum (Prokaryotes > Bacteria > Alphaproteobacteria > Agrobacterium)
Derived from the reference map by orthology, which does not show that the pathway is active here.

[Reaction sequence 1]
1. Pyruvate => (S)-2-Acetolactate. (S)-2-Acetolactate + CO2 <=> 2 Pyruvate (R00226, EC 2.2.1.6). Catalysed by acetolactate synthase I/II/III large subunit: ilvI (Atu2036), iivG (Atu2128), atrC (Atu5123); acetolactate synthase I/III small subunit: ilvH (Atu2035).
2. (S)-2-Acetolactate <=> 3-Hydroxy-3-methyl-2-oxobutanoic acid (R05071, EC 1.1.1.86). Catalysed by ketol-acid reductoisomerase: ilvC (Atu2019).
3. 3-Hydroxy-3-methyl-2-oxobutanoic acid <=> (R)-2,3-Dihydroxy-3-methylbutanoate. (R)-2,3-Dihydroxy-3-methylbutanoate + NADP+ <=> 3-Hydroxy-3-methyl-2-oxobutanoic acid + NADPH + H+ (R04440, EC 1.1.1.86). Catalysed by ketol-acid reductoisomerase: ilvC.
- Alternative to steps 2-3: (S)-2-Acetolactate => (R)-2,3-Dihydroxy-3-methylbutanoate. (R)-2,3-Dihydroxy-3-methylbutanoate + NADP+ <=> (S)-2-Acetolactate + NADPH + H+ (R04439, EC 1.1.1.86). Catalysed by ketol-acid reductoisomerase: ilvC.
4. (R)-2,3-Dihydroxy-3-methylbutanoate => 3-Methyl-2-oxobutanoic acid. (R)-2,3-Dihydroxy-3-methylbutanoate <=> 3-Methyl-2-oxobutanoic acid + H2O (R04441, EC 4.2.1.9). Catalysed by dihydroxy-acid dehydratase: ilvD (Atu1918).
5. 3-Methyl-2-oxobutanoic acid => L-Valine. L-Valine + 2-Oxoglutarate <=> 3-Methyl-2-oxobutanoic acid + L-Glutamate (R01214, EC 2.6.1.42). Catalysed by branched-chain amino acid aminotransferase: ilvE (Atu0871).
6. New starting compound: 2-Oxobutanoate => (S)-2-Aceto-2-hydroxybutanoate. Pyruvate + 2-Oxobutanoate <=> (S)-2-Aceto-2-hydroxybutanoate + CO2 (R08648, EC 2.2.1.6). Catalysed by acetolactate synthase I/II/III large subunit: ilvI, iivG, atrC; acetolactate synthase I/III small subunit: ilvH.
7. (S)-2-Aceto-2-hydroxybutanoate <=> (R)-3-Hydroxy-3-methyl-2-oxopentanoate (R05069, EC 1.1.1.86). Catalysed by ketol-acid reductoisomerase: ilvC.
8. (R)-3-Hydroxy-3-methyl-2-oxopentanoate <=> (R)-2,3-Dihydroxy-3-methylpentanoate. (R)-2,3-Dihydroxy-3-methylpentanoate + NADP+ <=> (R)-3-Hydroxy-3-methyl-2-oxopentanoate + NADPH + H+ (R05068, EC 1.1.1.86). Catalysed by ketol-acid reductoisomerase: ilvC.
9. (R)-2,3-Dihydroxy-3-methylpentanoate => (S)-3-Methyl-2-oxopentanoic acid. (R)-2,3-Dihydroxy-3-methylpentanoate <=> (S)-3-Methyl-2-oxopentanoic acid + H2O (R05070, EC 4.2.1.9). Catalysed by dihydroxy-acid dehydratase: ilvD.
10. (S)-3-Methyl-2-oxopentanoic acid => L-Isoleucine. L-Isoleucine + 2-Oxoglutarate <=> (S)-3-Methyl-2-oxopentanoic acid + L-Glutamate (R02199, EC 2.6.1.42). Catalysed by branched-chain amino acid aminotransferase: ilvE.

[Reaction sequence 2]
1. 3-Methyl-2-oxobutanoic acid + Acetyl-CoA => alpha-Isopropylmalate. alpha-Isopropylmalate + CoA <=> Acetyl-CoA + 3-Methyl-2-oxobutanoic acid + H2O (R01213, EC 2.3.3.13). Catalysed by 2-isopropylmalate synthase: leuA (Atu2264).
2. alpha-Isopropylmalate <=> (2R,3S)-3-Isopropylmalate. alpha-Isopropylmalate <=> 2-Isopropylmaleate + H2O (R03968, EC 4.2.1.33). Catalysed by 3-isopropylmalate/(R)-2-methylmalate dehydratase large subunit: leuC (Atu2709); 3-isopropylmalate/(R)-2-methylmalate dehydratase small subunit: leuD (Atu2790). Then: (2R,3S)-3-Isopropylmalate <=> 2-Isopropylmaleate + H2O (R04001, EC 4.2.1.33). Catalysed by 3-isopropylmalate/(R)-2-methylmalate dehydratase large subunit: leuC; 3-isopropylmalate/(R)-2-methylmalate dehydratase small subunit: leuD.
3. (2R,3S)-3-Isopropylmalate => 4-Methyl-2-oxopentanoate. (2R,3S)-3-Isopropylmalate + NAD+ <=> (2S)-2-Isopropyl-3-oxosuccinate + NADH + H+ (R04426, EC 1.1.1.85). Catalysed by 3-isopropylmalate dehydrogenase: leuB (Atu2791). Then: 4-Methyl-2-oxopentanoate + CO2 <=> (2S)-2-Isopropyl-3-oxosuccinate (R01652). Non-enzymatic.

[Reaction sequence 3 (genes listed for only part of it)]
1. Pyruvate => (R)-2-Methylmalate. Reaction R07399. No gene is listed for this step.
2. (R)-2-Methylmalate => 2-Methylmaleate. (R)-2-Methylmalate <=> 2-Methylmaleate + H2O (R03896, EC 4.2.1.35). Catalysed by 3-isopropylmalate/(R)-2-methylmalate dehydratase large subunit: leuC; 3-isopropylmalate/(R)-2-methylmalate dehydratase small subunit: leuD.
3. 2-Methylmaleate => D-erythro-3-Methylmalate. 2-Methylmaleate + H2O <=> D-erythro-3-Methylmalate (R03898, EC 4.2.1.35). Catalysed by 3-isopropylmalate/(R)-2-methylmalate dehydratase large subunit: leuC; 3-isopropylmalate/(R)-2-methylmalate dehydratase small subunit: leuD.
4. D-erythro-3-Methylmalate => 2-Oxobutanoate. 2-Oxobutanoate + CO2 + NADH + H+ <=> D-erythro-3-Methylmalate + NAD+ (R00994, EC 1.1.1.85). Catalysed by 3-isopropylmalate dehydrogenase: leuB.

[Further reactions]
- L-Threonine => 2-Oxobutanoate. L-Threonine <=> 2-Oxobutanoate + Ammonia (R00996, EC 4.3.1.19). Catalysed by threonine dehydratase: ilvA (Atu1205), ilvA (Atu2735), tdcB (Atu4759).
- L-Leucine <=> 4-Methyl-2-oxopentanoate. L-Leucine + 2-Oxoglutarate <=> 4-Methyl-2-oxopentanoate + L-Glutamate (R01090, EC 2.6.1.42). Catalysed by branched-chain amino acid aminotransferase: ilvE.

The pathway described above: Valine, leucine and isoleucine biosynthesis - Agrobacterium fabrum
KEGG pathway atu00290
Class: Metabolism > Amino acid metabolism

[Modules complete in this genome]
- Valine/isoleucine biosynthesis, pyruvate => valine / 2-oxobutanoate => isoleucine (M00019)
- Isoleucine biosynthesis, threonine => 2-oxobutanoate => isoleucine (M00570)
- Leucine biosynthesis, 2-oxoisovalerate => 2-oxoisocaproate (M00432)
